Phosphatidylethanolamine biosynthesis in Peteryoungia glycinendophytica

Class: Phospholipid metabolism. Proteins placed by automatic annotation (unreviewed entries).

Sub-pathway: phosphatidylethanolamine from CDP-diacylglycerol
Step 2 of 2: phosphatidylserine decarboxylase (EC 4.1.1.65). Genes: psd (FJQ55_06755, A0A504UUW8)
  a 1,2-diacyl-sn-glycero-3-phospho-L-serine + H(+) = a 1,2-diacyl-sn-glycero-3-phosphoethanolamine + CO2 [RHEA:20828]
